Organism: Amycolatopsis coloradensis. Proteins placed by automatic annotation (unreviewed entries).

Sub-pathway: 2,5-dioxopentanoate from D-glucarate
Step 2 of 2: 5-dehydro-4-deoxyglucarate dehydratase (EC 4.2.1.41). Genes: BS329_37935 (A0A1R0KF72)
  5-dehydro-4-deoxy-D-glucarate + H(+) = 2,5-dioxopentanoate + CO2 + H2O [RHEA:24608]

Pathway: D-glucarate degradation (carbohydrate acid metabolism) in Amycolatopsis coloradensis.
